One subsystem of Paraburkholderia_fungorum_MAG_04__testmultiplegenomes_RAST_fbamodel_SEED_model (TheMEMOLab/SalmonMicrobialGenomeAtlas_SMGA), a genome-scale metabolic model of Paraburkholderia fungorum: 23 reactions and 32 genes.
The model file names no subsystems; reactions are grouped by the subsystem or pathway that their identifiers have in BiGG, VMH, KEGG or MetaCyc, so a group may be only a fragment of its pathway.

- H2O + 6-phospho-D-glucono-1-5-lactone → H+ + 6-Phospho-D-gluconate in the cytosol_0. 6-Phospho-D-glucono-1,5-lactone lactonohydrolase (EC 3.1.1.31), encoded by Paraburkholderia_fungorum_MAG_04__testmultiplegenomes.RAST.CDS.2912.
- 6-Phospho-D-gluconate → H2O + 2-Keto-3-deoxy-6-phosphogluconate in the cytosol_0. 6 Phospho D gluconate hydro lyase2 dehydro 3 deoxy 6 phospho D gluconate forming (EC 4.2.1.12), encoded by Paraburkholderia_fungorum_MAG_04__testmultiplegenomes.RAST.CDS.5991.
- 2-Keto-3-deoxy-6-phosphogluconate → Pyruvate + Glyceraldehyde3-phosphate in the cytosol_0. 2 dehydro 3 deoxy D gluconate 6 phosphate D glyceraldehyde 3 phosphate lyase (EC 4.1.2.-, 4.1.2.14), encoded by Paraburkholderia_fungorum_MAG_04__testmultiplegenomes.RAST.CDS.5990.
- Glyceraldehyde3-phosphate + Sedoheptulose7-phosphate ⇌ D-fructose-6-phosphate + D-Erythrose4-phosphate in the cytosol_0. sedoheptulose 7 phosphate D glyceraldehyde 3 phosphate glyceronetransferase (EC 2.2.1.2), encoded by Paraburkholderia_fungorum_MAG_04__testmultiplegenomes.RAST.CDS.197.
- Glyceraldehyde3-phosphate + Sedoheptulose7-phosphate ⇌ ribose-5-phosphate + D-Xylulose5-phosphate in the cytosol_0. Sedoheptulose 7 phosphate D glyceraldehyde 3 phosphate glycolaldehyde transferase (EC 2.2.1.1), encoded by (Paraburkholderia_fungorum_MAG_04__testmultiplegenomes.RAST.CDS.6010 or Paraburkholderia_fungorum_MAG_04__testmultiplegenomes.RAST.CDS.4403) or Paraburkholderia_fungorum_MAG_04__testmultiplegenomes.RAST.CDS.3508 or Paraburkholderia_fungorum_MAG_04__testmultiplegenomes.RAST.CDS.3507.
- ribose-5-phosphate ⇌ D-Ribulose5-phosphate in the cytosol_0. D ribose 5 phosphate aldose ketose isomerase (EC 5.3.1.6), encoded by Paraburkholderia_fungorum_MAG_04__testmultiplegenomes.RAST.CDS.6824.
- D-Ribulose5-phosphate ⇌ D-Xylulose5-phosphate in the cytosol_0. D-Ribulose-5-phosphate 3-epimerase (EC 5.1.3.1), encoded by Paraburkholderia_fungorum_MAG_04__testmultiplegenomes.RAST.CDS.4359.
- Phosphate + D-Xylulose5-phosphate → H2O + Glyceraldehyde3-phosphate + Acetylphosphate in the cytosol_0. D Xylulose 5 phosphate D glyceraldehyde 3 phosphate lyase adding phosphate acetyl phosphate forming (EC 4.1.2.22, 4.1.2.9), encoded by Paraburkholderia_fungorum_MAG_04__testmultiplegenomes.RAST.CDS.4384.
- deoxyribose-5-phosphate ⇌ Acetaldehyde + Glyceraldehyde3-phosphate in the cytosol_0. 2 deoxy D ribose 5 phosphate acetaldehyde lyase D glyceraldehyde 3 phosphate forming (EC 4.1.2.4), encoded by Paraburkholderia_fungorum_MAG_04__testmultiplegenomes.RAST.CDS.4757.
- ATP + ribose-5-phosphate ⇌ AMP + H+ + PRPP in the cytosol_0. ATP D ribose 5 phosphate diphosphotransferase (EC 2.7.6.1), encoded by Paraburkholderia_fungorum_MAG_04__testmultiplegenomes.RAST.CDS.6315.
- NADP + 6-Phospho-D-gluconate → NADPH + CO2 + D-Ribulose5-phosphate in the cytosol_0. 6-Phospho-D-gluconate:NADP+ 2-oxidoreductase (decarboxylating) (EC 1.1.1.351, 1.1.1.44), encoded by (Paraburkholderia_fungorum_MAG_04__testmultiplegenomes.RAST.CDS.4389 or Paraburkholderia_fungorum_MAG_04__testmultiplegenomes.RAST.CDS.3131) or (Paraburkholderia_fungorum_MAG_04__testmultiplegenomes.RAST.CDS.4389 or Paraburkholderia_fungorum_MAG_04__testmultiplegenomes.RAST.CDS.3131).
- NADP + 6-Phospho-D-gluconate ⇌ NADPH + 6-Phospho-2-dehydro-D-gluconate in the cytosol_0. 6-phospho-D-gluconate:NADP+ 2-oxidoreductase (EC 1.1.1.43), encoded by Paraburkholderia_fungorum_MAG_04__testmultiplegenomes.RAST.CDS.7846.
- 6-Phospho-D-gluconate → H2O + 2-Dehydro-3-deoxy-D-galactonate 6-phosphate in the cytosol_0. 6-Phospho-D-gluconate hydro-lyase(2-dehydro-3-deoxy-6-phospho-D-gluconate-forming) (EC 4.2.1.12), encoded by Paraburkholderia_fungorum_MAG_04__testmultiplegenomes.RAST.CDS.5991.
- NAD + beta-D-Glucose ⇌ NADH + H+ + Gluconolactone in the cytosol_0. beta-D-Glucose:NAD+ 1-oxoreductase (EC 1.1.1.118, 1.1.1.47), encoded by Paraburkholderia_fungorum_MAG_04__testmultiplegenomes.RAST.CDS.4606.
- NADP + beta-D-Glucose ⇌ NADPH + H+ + Gluconolactone in the cytosol_0. beta-D-Glucose:NADP+ 1-oxoreductase (EC 1.1.1.119, 1.1.1.47), encoded by Paraburkholderia_fungorum_MAG_04__testmultiplegenomes.RAST.CDS.4606.
- H2O + Gluconolactone → H+ + GLCN in the cytosol_0. D-Glucono-1,5-lactone lactonohydrolase (EC 3.1.1.17), encoded by Paraburkholderia_fungorum_MAG_04__testmultiplegenomes.RAST.CDS.5019 or Paraburkholderia_fungorum_MAG_04__testmultiplegenomes.RAST.CDS.751 or Paraburkholderia_fungorum_MAG_04__testmultiplegenomes.RAST.CDS.7155.
- GLCN → H2O + 2-keto-3-deoxygluconate in the cytosol_0. D gluconate hydro lyase 2 dehydro 3 deoxy D gluconate forming (EC 4.2.1.140, 4.2.1.39), encoded by Paraburkholderia_fungorum_MAG_04__testmultiplegenomes.RAST.CDS.2536.
- ATP + 2-keto-3-deoxygluconate → ADP + H+ + 2-Keto-3-deoxy-6-phosphogluconate in the cytosol_0. ATP:2-dehydro-3-deoxy-D-gluconate 6-phosphotransferase (EC 2.7.1.178, 2.7.1.45), encoded by Paraburkholderia_fungorum_MAG_04__testmultiplegenomes.RAST.CDS.1207.
- ATP + GLCN → ADP + H+ + 6-Phospho-D-gluconate in the cytosol_0. ATP:D-Gluconate 6-phosphotransferase (EC 2.7.1.12), encoded by Paraburkholderia_fungorum_MAG_04__testmultiplegenomes.RAST.CDS.5988.
- FAD + H+ + GLCN ⇌ 2-Dehydro-D-gluconate + FADH2 in the cytosol_0. D-Gluconate:(acceptor) 2-oxidoreductase (EC 1.1.99.3), encoded by (Paraburkholderia_fungorum_MAG_04__testmultiplegenomes.RAST.CDS.3941 or Paraburkholderia_fungorum_MAG_04__testmultiplegenomes.RAST.CDS.6230) or (Paraburkholderia_fungorum_MAG_04__testmultiplegenomes.RAST.CDS.6229 or Paraburkholderia_fungorum_MAG_04__testmultiplegenomes.RAST.CDS.3940) or (Paraburkholderia_fungorum_MAG_04__testmultiplegenomes.RAST.CDS.6231 or Paraburkholderia_fungorum_MAG_04__testmultiplegenomes.RAST.CDS.3942).
- ATP + D-Ribose → ADP + H+ + ribose-5-phosphate in the cytosol_0. ATP:D-ribose 5-phosphotransferase (EC 2.7.1.15), encoded by Paraburkholderia_fungorum_MAG_04__testmultiplegenomes.RAST.CDS.4760 or Paraburkholderia_fungorum_MAG_04__testmultiplegenomes.RAST.CDS.6205.
- ATP + Ribose 1,5-bisphosphate → ADP + H+ + PRPP in the cytosol_0. ATP:ribose-1,5-bisphosphate phosphotransferase (EC 2.7.4.23), encoded by Paraburkholderia_fungorum_MAG_04__testmultiplegenomes.RAST.CDS.3167.
- ADP + H+ + deoxyribose-5-phosphate ⇌ ATP + Thyminose in the cytosol_0. Deoxyribokinase (EC 2.7.1.15), encoded by Paraburkholderia_fungorum_MAG_04__testmultiplegenomes.RAST.CDS.6205 or Paraburkholderia_fungorum_MAG_04__testmultiplegenomes.RAST.CDS.4760.

Subsystem: Pentose phosphate pathway